Organism: Corynebacterium callunae DSM 20147. Proteins placed by automatic annotation (unreviewed entries).

Member: D-alanine--D-alanine ligase (EC 6.3.2.4). Genes: ddl (H924_06110, M1TQQ2)
  2 D-alanine + ATP = D-alanyl-D-alanine + ADP + phosphate + H(+) [RHEA:11224]
Member: UDP-N-acetylmuramate dehydrogenase (EC 1.3.1.98). Genes: murB (H924_01735, M1TN91), murB (H924_01590, M1URT7)
  UDP-N-acetyl-alpha-D-muramate + NADP(+) = UDP-N-acetyl-3-O-(1-carboxyvinyl)-alpha-D-glucosamine + NADPH + H(+) [RHEA:12248]
Member: glutamate racemase (EC 5.1.1.3). Genes: murI (H924_10535, M1UGU2)
  L-glutamate = D-glutamate [RHEA:12813]
Member: UDP-N-acetylmuramoyl-L-alanine--D-glutamate ligase (EC 6.3.2.9). Genes: murD (H924_09090, M1TSM6)
  UDP-N-acetyl-alpha-D-muramoyl-L-alanine + D-glutamate + ATP = UDP-N-acetyl-alpha-D-muramoyl-L-alanyl-D-glutamate + ADP + phosphate + H(+) [RHEA:16429]
Member: UDP-N-acetylglucosamine 1-carboxyvinyltransferase (EC 2.5.1.7). Genes: murA (H924_10720, M1UVP2)
  phosphoenolpyruvate + UDP-N-acetyl-alpha-D-glucosamine = UDP-N-acetyl-3-O-(1-carboxyvinyl)-alpha-D-glucosamine + phosphate [RHEA:18681]
Member: UDP-N-acetylmuramate--L-alanine ligase (EC 6.3.2.8). Genes: murC (H924_09075, M1UZM2)
  UDP-N-acetyl-alpha-D-muramate + L-alanine + ATP = UDP-N-acetyl-alpha-D-muramoyl-L-alanine + ADP + phosphate + H(+) [RHEA:23372]
Member: UDP-N-acetylmuramoyl-L-alanyl-D-glutamate--2,6-diaminopimelate ligase (EC 6.3.2.13). Genes: murE (H924_09105, M1UM80)
  UDP-N-acetyl-alpha-D-muramoyl-L-alanyl-D-glutamate + meso-2,6-diaminopimelate + ATP = UDP-N-acetyl-alpha-D-muramoyl-L-alanyl-gamma-D-glutamyl-meso-2,6-diaminopimelate + ADP + phosphate + H(+) [RHEA:23676]
Member: peptidoglycan glycosyltransferase (EC 2.4.99.28). Genes: H924_09085 (M1UG72)
  [GlcNAc-(1->4)-Mur2Ac(oyl-L-Ala-gamma-D-Glu-L-Lys-D-Ala-D-Ala)](n)-di-trans,octa-cis-undecaprenyl diphosphate + beta-D-GlcNAc-(1->4)-Mur2Ac(oyl-L-Ala-gamma-D-Glu-L-Lys-D-Ala-D-Ala)-di-trans,octa-cis-undecaprenyl diphosphate = [GlcNAc-(1->4)-Mur2Ac(oyl-L-Ala-gamma-D-Glu-L-Lys-D-Ala-D-Ala)](n+1)-di-trans,octa-cis-undecaprenyl diphosphate + di-trans,octa-cis-undecaprenyl diphosphate + H(+) [RHEA:23708]
Member: UDP-N-acetylmuramoyl-tripeptide--D-alanyl-D-alanine ligase (EC 6.3.2.10). Genes: murF (H924_09100, M1UZM6)
  D-alanyl-D-alanine + UDP-N-acetyl-alpha-D-muramoyl-L-alanyl-gamma-D-glutamyl-meso-2,6-diaminopimelate + ATP = UDP-N-acetyl-alpha-D-muramoyl-L-alanyl-gamma-D-glutamyl-meso-2,6-diaminopimeloyl-D-alanyl-D-alanine + ADP + phosphate + H(+) [RHEA:28374]
Member: phospho-N-acetylmuramoyl-pentapeptide-transferase (EC 2.7.8.13). Genes: mraY (H924_09095, M1UV42)
  UDP-N-acetyl-alpha-D-muramoyl-L-alanyl-gamma-D-glutamyl-meso-2,6-diaminopimeloyl-D-alanyl-D-alanine + di-trans,octa-cis-undecaprenyl phosphate = di-trans,octa-cis-undecaprenyl diphospho-N-acetyl-alpha-D-muramoyl-L-alanyl-D-glutamyl-meso-2,6-diaminopimeloyl-D-alanyl-D-alanine + UMP [RHEA:28386]
Member: undecaprenyldiphospho-muramoylpentapeptide beta-N-acetylglucosaminyltransferase (EC 2.4.1.227). Genes: murG (H924_09080, M1UM76)
  di-trans,octa-cis-undecaprenyl diphospho-N-acetyl-alpha-D-muramoyl-L-alanyl-D-glutamyl-meso-2,6-diaminopimeloyl-D-alanyl-D-alanine + UDP-N-acetyl-alpha-D-glucosamine = di-trans,octa-cis-undecaprenyl diphospho-[N-acetyl-alpha-D-glucosaminyl-(1->4)]-N-acetyl-alpha-D-muramoyl-L-alanyl-D-glutamyl-meso-2,6-diaminopimeloyl-D-alanyl-D-alanine + UDP + H(+) [RHEA:31227]
Member: lipid II isoglutaminyl synthase (glutamine-hydrolyzing) (EC 6.3.5.13); glutaminase (EC 3.5.1.2). Genes: gatD (H924_01055, M1URL4)
  beta-D-GlcNAc-(1->4)-Mur2Ac(oyl-L-Ala-gamma-D-Glu-L-Lys-D-Ala-D-Ala)-di-trans,octa-cis-undecaprenyl diphosphate + L-glutamine + ATP + H2O = beta-D-GlcNAc-(1->4)-Mur2Ac(oyl-L-Ala-D-isoglutaminyl-L-Lys-D-Ala-D-Ala)-di-trans,octa-cis-undecaprenyl diphosphate + L-glutamate + ADP + phosphate + H(+) [RHEA:57928]
  L-glutamine + H2O = L-glutamate + NH4(+) [RHEA:15889]
Member: lipid II isoglutaminyl synthase (glutamine-hydrolyzing) (EC 6.3.5.13). Genes: murT (H924_01060, M1UX16)
  beta-D-GlcNAc-(1->4)-Mur2Ac(oyl-L-Ala-gamma-D-Glu-L-Lys-D-Ala-D-Ala)-di-trans,octa-cis-undecaprenyl diphosphate + L-glutamine + ATP + H2O = beta-D-GlcNAc-(1->4)-Mur2Ac(oyl-L-Ala-D-isoglutaminyl-L-Lys-D-Ala-D-Ala)-di-trans,octa-cis-undecaprenyl diphosphate + L-glutamate + ADP + phosphate + H(+) [RHEA:57928]
  beta-D-GlcNAc-(1->4)-Mur2Ac(oyl-L-Ala-gamma-D-Glu-L-Lys-D-Ala-D-Ala)-di-trans,octa-cis-undecaprenyl diphosphate + ATP = beta-D-GlcNAc-(1->4)-Mur2Ac(oyl-L-Ala-gamma-D-O-P-Glu-L-Lys-D-Ala-D-Ala)-di-trans,octa-cis-undecaprenyl diphosphate + ADP [RHEA:59488]
  beta-D-GlcNAc-(1->4)-Mur2Ac(oyl-L-Ala-gamma-D-O-P-Glu-L-Lys-D-Ala-D-Ala)-di-trans,octa-cis-undecaprenyl diphosphate + NH4(+) = beta-D-GlcNAc-(1->4)-Mur2Ac(oyl-L-Ala-D-isoglutaminyl-L-Lys-D-Ala-D-Ala)-di-trans,octa-cis-undecaprenyl diphosphate + phosphate + H(+) [RHEA:57932]
Other members. Genes: H924_02590 (M1USB6), H924_10415 (M1V017)

Pathway: peptidoglycan biosynthesis (cell wall biogenesis) in Corynebacterium callunae DSM 20147.
